Glycogen biosynthesis in Elsinoe batatas

Class: Glycan biosynthesis. Proteins placed by automatic annotation (unreviewed entries).

Member: glycogen(starch) synthase (EC 2.4.1.11). Genes: KVT40_004247 (A0A8K0L4L2)
  [(1->4)-alpha-D-glucosyl](n) + UDP-alpha-D-glucose = [(1->4)-alpha-D-glucosyl](n+1) + UDP + H(+) [RHEA:18549]
Other members. Genes: KVT40_008123 (A0A8K0PC40)
